# Steroid degradation - Dactylosporangium vinaceum NRRL B-16297
KEGG pathway dvc00984
Organism: Dactylosporangium vinaceum NRRL B-16297 (Prokaryotes > Bacteria > Actinomycetota > Dactylosporangium)
Projected from a reference pathway through KEGG orthologs, so not all of it need apply to this organism.
Class: Metabolism > Xenobiotics biodegradation and metabolism

Reactions:
* Cholesterol => Cholest-4-en-3-one. Cholesterol + Oxygen <=> Cholest-4-en-3-one + Hydrogen peroxide (R01459, EC 1.1.3.6). Catalysed by cholesterol oxidase: Dvina_19665, Dvina_33585, Dvina_49440.
* 3-[(3aS,4S,7aS)-7a-Methyl-1,5-dioxo-octahydro-1H-inden-4-yl]propanoate => 3-[(3aS,4S,7aS)-7a-Methyl-1,5-dioxo-octahydro-1H-inden-4-yl]propanoyl-CoA. ATP + 3-[(3aS,4S,7aS)-7a-Methyl-1,5-dioxo-octahydro-1H-inden-4-yl]propanoate + CoA <=> AMP + Diphosphate + 3-[(3aS,4S,7aS)-7a-Methyl-1,5-dioxo-octahydro-1H-inden-4-yl]propanoyl-CoA (R10769, EC 6.2.1.41). Catalysed by HIP---CoA ligase: Dvina_21455.
* 3-[(3aS,4S,7aS)-7a-Methyl-1,5-dioxo-octahydro-1H-inden-4-yl]propanoyl-CoA <=> 3-[(3aS,4S,5R,7aS)-5-Hydroxy-7a-methyl-1-oxooctahydro-1H-inden-4-yl]propanoyl-CoA (R13475, EC 1.1.-.-). Catalysed by hydroxylacyl dehydrogenase: Dvina_21510.
* 3-[(3aS,4S,5R,7aS)-5-Hydroxy-7a-methyl-1-oxooctahydro-1H-inden-4-yl]propanoyl-CoA => (2E)-3-[(3aS,4S,5R,7aS)-5-Hydroxy-7a-methyl-1-oxooctahydro-1H-inden-4-yl]prop-2-enoyl-CoA. 3-[(3aS,4S,5R,7aS)-5-Hydroxy-7a-methyl-1-oxooctahydro-1H-inden-4-yl]propanoyl-CoA + Acceptor <=> (2E)-3-[(3aS,4S,5R,7aS)-5-Hydroxy-7a-methyl-1-oxooctahydro-1H-inden-4-yl]prop-2-enoyl-CoA + Reduced acceptor (R13476, EC 1.3.99.-). Catalysed by 5OH-HIP-CoA dehydrogenase: Dvina_21385.
* (2E)-3-[(3aS,4S,5R,7aS)-5-Hydroxy-7a-methyl-1-oxooctahydro-1H-inden-4-yl]prop-2-enoyl-CoA => 3-[(3aS,4S,5R,7aS)-5-Hydroxy-7a-methyl-1-oxooctahydro-1H-inden-4-yl]-3-hydroxypropanoyl-CoA. (2E)-3-[(3aS,4S,5R,7aS)-5-Hydroxy-7a-methyl-1-oxooctahydro-1H-inden-4-yl]prop-2-enoyl-CoA + H2O <=> 3-[(3aS,4S,5R,7aS)-5-Hydroxy-7a-methyl-1-oxooctahydro-1H-inden-4-yl]-3-hydroxypropanoyl-CoA (R13477, EC 4.2.1.-). Catalysed by enoyl-CoA hydratase: Dvina_52950.
* 3-[(3aS,4S,5R,7aS)-5-Hydroxy-7a-methyl-1-oxooctahydro-1H-inden-4-yl]-3-hydroxypropanoyl-CoA <=> 3-[(3aS,4S,5R,7aS)-5-Hydroxy-7a-methyl-1-oxooctahydro-1H-inden-4-yl]-3-oxopropanoyl-CoA (R13478). Catalysed by 3-hydroxyl acyl-CoA dehydrogenase: Dvina_21390.
* 3-[(3aS,4S,5R,7aS)-5-Hydroxy-7a-methyl-1-oxooctahydro-1H-inden-4-yl]-3-oxopropanoyl-CoA => Acetyl-CoA + (3aS,4S,5R,7aS)-5-Hydroxy-7a-methyl-1-oxooctahydro-1H-indene-4-carboxyl-CoA. 3-[(3aS,4S,5R,7aS)-5-Hydroxy-7a-methyl-1-oxooctahydro-1H-inden-4-yl]-3-oxopropanoyl-CoA + CoA <=> (3aS,4S,5R,7aS)-5-Hydroxy-7a-methyl-1-oxooctahydro-1H-indene-4-carboxyl-CoA + Acetyl-CoA (R13479, EC 2.3.1.16). Catalysed by acetyl-CoA acyltransferase: Dvina_09355, Dvina_12705, Dvina_12820, Dvina_21450.
* (3aS,4S,5R,7aS)-5-Hydroxy-7a-methyl-1-oxooctahydro-1H-indene-4-carboxyl-CoA <=> (7aS)-7a-Methyl-1,5-dioxo-2,3,5,6,7,7a-hexahydro-1H-indene-4-carboxyl-CoA (R13480). Catalysed by hydroxylacyl dehydrogenase: Dvina_21510; acyl-CoA dehydrogenase: Dvina_21500.
* (7aS)-7a-Methyl-1,5-dioxo-2,3,5,6,7,7a-hexahydro-1H-indene-4-carboxyl-CoA => (3R)-2-(2-carboxyethyl)-3-methyl-6-oxocyclohex-1-ene-1-carboxyl-CoA. (7aS)-7a-Methyl-1,5-dioxo-2,3,5,6,7,7a-hexahydro-1H-indene-4-carboxyl-CoA + H2O <=> (3R)-2-(2-carboxyethyl)-3-methyl-6-oxocyclohex-1-ene-1-carboxyl-CoA (R13481, EC 4.1.-.-). Catalysed by HIEC-CoA hydrolase: Dvina_21525.
* (3R)-2-(2-carboxyethyl)-3-methyl-6-oxocyclohex-1-ene-1-carboxyl-CoA => 9-Carboxy-6-methyl-3,7-dioxononanoyl-CoA. (3R)-2-(2-carboxyethyl)-3-methyl-6-oxocyclohex-1-ene-1-carboxyl-CoA + H2O <=> 9-Carboxy-6-methyl-3,7-dioxononanoyl-CoA (R13482, EC 4.1.-.-). Catalysed by COCHEA-CoA hydrolase beta subunit: Dvina_21495.
* 9-Carboxy-6-methyl-3,7-dioxononanoyl-CoA => Acetyl-CoA + 7-Carboxy-4-methyl-5-oxoheptanoyl-CoA. 9-Carboxy-6-methyl-3,7-dioxononanoyl-CoA + CoA <=> 7-Carboxy-4-methyl-5-oxoheptanoyl-CoA + Acetyl-CoA (R13483, EC 2.3.1.16). Catalysed by acetyl-CoA acyltransferase: Dvina_09355, Dvina_12705, Dvina_12820, Dvina_21450.
* 7-Carboxy-4-methyl-5-oxoheptanoyl-CoA => (2E)-7-Carboxy-4-methyl-5-oxohept-2-enoyl-CoA. 7-Carboxy-4-methyl-5-oxoheptanoyl-CoA + Acceptor <=> (2E)-7-Carboxy-4-methyl-5-oxohept-2-enoyl-CoA + Reduced acceptor (R13484, EC 1.3.99.-). Catalysed by acyl-CoA dehydrogenase: Dvina_21530.
* (2E)-7-Carboxy-4-methyl-5-oxohept-2-enoyl-CoA => 7-Carboxy-3-hydroxy-4-methyl-5-oxoheptanoyl-CoA. (2E)-7-Carboxy-4-methyl-5-oxohept-2-enoyl-CoA + H2O <=> 7-Carboxy-3-hydroxy-4-methyl-5-oxoheptanoyl-CoA (R13485, EC 4.2.1.-). Catalysed by enoyl-CoA hydratase: Dvina_21540.
* (25R)-3-Oxocholest-4-en-26-oyl-CoA <=> (25S)-3-Oxocholest-4-en-26-oyl-CoA (R13462, EC 5.1.99.4). Catalysed by alpha-methylacyl-CoA racemase: Dvina_12710, Dvina_27670.
* 3,24-Dioxocholest-4-en-26-oyl-CoA => Propanoyl-CoA + 3-Oxochol-4-en-24-oyl-CoA. 3,24-Dioxocholest-4-en-26-oyl-CoA + CoA <=> 3-Oxochol-4-en-24-oyl-CoA + Propanoyl-CoA (R13467, EC 2.3.1.16). Catalysed by acetyl-CoA acyltransferase: Dvina_09355, Dvina_12705, Dvina_12820, Dvina_21450.
* 3,22-Dioxochol-4-en-24-oyl-CoA => Acetyl-CoA + 3-Oxopregnene-20-carboxyl-CoA. 3,22-Dioxochol-4-en-24-oyl-CoA + CoA <=> 3-Oxopregnene-20-carboxyl-CoA + Acetyl-CoA (R13471, EC 2.3.1.16). Catalysed by acetyl-CoA acyltransferase: Dvina_09355, Dvina_12705, Dvina_12820, Dvina_21450.

Other genes on the map:
* Dvina_21490: CoA transferase subunit
